Pantothenate and CoA biosynthesis - Comamonas endophytica
KEGG pathway cenp00770
Organism: Comamonas endophytica (Prokaryotes > Bacteria > Betaproteobacteria > Comamonas)
The steps and any description are KEGG's general ones. This genome's genes are matched to them by orthology.
Class: Metabolism > Metabolism of cofactors and vitamins

Coenzyme A biosynthesis, pantothenate => CoA (module M00120, complete in this genome):
Step 1: Pantothenate => D-4'-Phosphopantothenate. ATP + Pantothenate <=> ADP + D-4'-Phosphopantothenate (R03018, EC 2.7.1.33). Catalysed by type III pantothenate kinase: M9799_10365.
Step 2: D-4'-Phosphopantothenate => (R)-4'-Phosphopantothenoyl-L-cysteine. CTP + D-4'-Phosphopantothenate + L-Cysteine <=> CMP + Diphosphate + (R)-4'-Phosphopantothenoyl-L-cysteine (R04231, EC 6.3.2.5). Catalysed by phosphopantothenoylcysteine decarboxylase / phosphopantothenate---cysteine ligase: coaBC (M9799_03685).
Step 3: (R)-4'-Phosphopantothenoyl-L-cysteine => Pantetheine 4'-phosphate. (R)-4'-Phosphopantothenoyl-L-cysteine <=> Pantetheine 4'-phosphate + CO2 (R03269, EC 4.1.1.36). Catalysed by phosphopantothenoylcysteine decarboxylase / phosphopantothenate---cysteine ligase: coaBC.
Step 4: Pantetheine 4'-phosphate <=> Dephospho-CoA. ATP + Pantetheine 4'-phosphate <=> Diphosphate + Dephospho-CoA (R03035, EC 2.7.7.3). Catalysed by pantetheine-phosphate adenylyltransferase: coaD (M9799_11540).
Step 5: Dephospho-CoA => CoA. ATP + Dephospho-CoA <=> ADP + CoA (R00130, EC 2.7.1.24). Catalysed by dephospho-CoA kinase: coaE (M9799_05340).

Pantothenate biosynthesis, valine/L-aspartate => pantothenate (module M00119, partly present):
Step 1: L-Valine <=> 3-Methyl-2-oxobutanoic acid. L-Valine + 2-Oxoglutarate <=> 3-Methyl-2-oxobutanoic acid + L-Glutamate (R01214, EC 2.6.1.42). Catalysed by branched-chain amino acid aminotransferase: M9799_07665.
Step 2: 3-Methyl-2-oxobutanoic acid => 2-Dehydropantoate. 5,10-Methylenetetrahydrofolate + 3-Methyl-2-oxobutanoic acid + H2O <=> Tetrahydrofolate + 2-Dehydropantoate (R01226, EC 2.1.2.11). Catalysed by 3-methyl-2-oxobutanoate hydroxymethyltransferase: panB (M9799_11845).
Step 3: 2-Dehydropantoate <=> (R)-Pantoate. Reaction R02472. No gene is listed for this step.
Step 4: New starting compound: L-Aspartate => beta-Alanine. L-Aspartate <=> beta-Alanine + CO2 (R00489, EC 4.1.1.11). Catalysed by aspartate 1-decarboxylase: M9799_11855.
Step 5: (R)-Pantoate + beta-Alanine => Pantothenate. ATP + (R)-Pantoate + beta-Alanine <=> AMP + Diphosphate + Pantothenate (R02473, EC 6.3.2.1). Catalysed by pantoate--beta-alanine ligase: panC (M9799_11850).

Further reactions:
* CoA + Apo-[acyl-carrier protein] => Acyl-carrier protein + Adenosine 3',5'-bisphosphate. CoA + Apo-[acyl-carrier protein] <=> Adenosine 3',5'-bisphosphate + Acyl-carrier protein (R01625, EC 2.7.8.7). Catalysed by holo-[acyl-carrier protein] synthase: acpS (M9799_04280).
* Pyruvate => (S)-2-Acetolactate. (S)-2-Acetolactate + CO2 <=> 2 Pyruvate (R00226, EC 2.2.1.6). Catalysed by acetolactate synthase I/II/III large subunit: M9799_02480, M9799_03055, M9799_07815, M9799_07835, M9799_16950, ilvB (M9799_18885); acetolactate synthase I/III small subunit: ilvN (M9799_02475).
* (S)-2-Acetolactate => (R)-2,3-Dihydroxy-3-methylbutanoate. (R)-2,3-Dihydroxy-3-methylbutanoate + NADP+ <=> (S)-2-Acetolactate + NADPH + H+ (R04439, EC 1.1.1.86). Catalysed by ketol-acid reductoisomerase: ilvC (M9799_02470).
* (R)-2,3-Dihydroxy-3-methylbutanoate => 3-Methyl-2-oxobutanoic acid. (R)-2,3-Dihydroxy-3-methylbutanoate <=> 3-Methyl-2-oxobutanoic acid + H2O (R04441, EC 4.2.1.9). Catalysed by dihydroxy-acid dehydratase: ilvD (M9799_00120), ilvD (M9799_02080), M9799_13455.
* 5,6-Dihydrouracil => 3-Ureidopropionate. 5,6-Dihydrouracil + H2O <=> 3-Ureidopropionate (R02269, EC 3.5.2.2). Catalysed by dihydropyrimidinase: hydA (M9799_14805), hydA (M9799_17910).
* 3-Ureidopropionate => beta-Alanine. 3-Ureidopropionate + H2O <=> beta-Alanine + CO2 + Ammonia (R00905, EC 3.5.1.6). Catalysed by beta-ureidopropionase / N-carbamoyl-L-amino-acid hydrolase: M9799_04765, uraD (M9799_12410).
* Pantetheine => Pantetheine 4'-phosphate. ATP + Pantetheine <=> ADP + Pantetheine 4'-phosphate (R02971, EC 2.7.1.33). Catalysed by type III pantothenate kinase: M9799_10365.
* N-((R)-Pantothenoyl)-L-cysteine => (R)-4'-Phosphopantothenoyl-L-cysteine. ATP + N-((R)-Pantothenoyl)-L-cysteine <=> ADP + (R)-4'-Phosphopantothenoyl-L-cysteine (R04391, EC 2.7.1.33). Catalysed by type III pantothenate kinase: M9799_10365.

Modules complete in this genome:
* Valine/isoleucine biosynthesis, pyruvate => valine / 2-oxobutanoate => isoleucine (M00019)
* Coenzyme A biosynthesis, pantothenate => CoA (M00120)
